Organism: Selaginella moellendorffii
Source: MapMan bin assignment (PLAZA 5.0)

Genes assigned to this bin (2):
- SMO116G0331
- SMO367G1286

MapMan bin: Cell wall organisation > cellulose > cellulose synthase complex (CSC) > CSC trafficking > regulatory protein (PATROL1)
Identifier: 21.1.1.3.2
Parent bin: Cell wall organisation > cellulose > cellulose synthase complex (CSC) > CSC trafficking
